TRNA-queuosine biosynthesis in Hymenobacter aquaticus

Class: tRNA modification. Proteins placed by automatic annotation (unreviewed entries).

Member: tRNA-guanosine(34) preQ1 transglycosylase (EC 2.4.2.29). Genes: tgt (E5K00_10980, A0A4Z0Q7K8)
  7-aminomethyl-7-carbaguanine + guanosine(34) in tRNA = 7-aminomethyl-7-carbaguanosine(34) in tRNA + guanine [RHEA:24104]
Member: S-adenosylmethionine:tRNA ribosyltransferase-isomerase (EC 2.4.99.17). Genes: queA (E5K00_21480, A0A4Z0PTC4), queA (E5K00_18940, A0A4Z0Q0N4)
  7-aminomethyl-7-carbaguanosine(34) in tRNA + S-adenosyl-L-methionine = epoxyqueuosine(34) in tRNA + adenine + L-methionine + 2 H(+) [RHEA:32155]
Member: epoxyqueuosine reductase (EC 1.17.99.6). Genes: queG (E5K00_17405, A0A4Z0PW72)
  epoxyqueuosine(34) in tRNA + AH2 = queuosine(34) in tRNA + A + H2O [RHEA:32159]
